# Glycine, serine and threonine metabolism - Methanoculleus bourgensis MAB1
KEGG pathway mema00260
Organism: Methanoculleus bourgensis MAB1 (Prokaryotes > Archaea > Methanobacteriota > Methanoculleus)
Projected from a reference pathway through KEGG orthologs, so not all of it need apply to this organism.
Class: Metabolism > Amino acid metabolism

Serine is derived from 3-phospho-D-glycerate, an intermediate of glycolysis, and glycine is derived from serine. Threonine is an essential amino acid, which animals cannot synthesize. In bacteria and plants, threonine is derived from aspartate.

## Threonine biosynthesis, aspartate => homoserine => threonine (module M00018, partly present)
(1) L-Aspartate => 4-Phospho-L-aspartate. ATP + L-Aspartate <=> ADP + 4-Phospho-L-aspartate (R00480, EC 2.7.2.4). Catalysed by aspartate kinase: MMAB1_0145.
(2) 4-Phospho-L-aspartate => L-Aspartate 4-semialdehyde. L-Aspartate 4-semialdehyde + Orthophosphate + NADP+ <=> 4-Phospho-L-aspartate + NADPH + H+ (R02291, EC 1.2.1.11). Catalysed by aspartate-semialdehyde dehydrogenase: asd (MMAB1_1461).
(3) L-Aspartate 4-semialdehyde <=> L-Homoserine. L-Homoserine + NAD+ <=> L-Aspartate 4-semialdehyde + NADH + H+ (R01773, EC 1.1.1.3). Catalysed by homoserine dehydrogenase: hom (MMAB1_2447). Alternatively: L-Homoserine + NADP+ <=> L-Aspartate 4-semialdehyde + NADPH + H+ (R01775, EC 1.1.1.3). Catalysed by homoserine dehydrogenase: hom.
(4) L-Homoserine => O-Phospho-L-homoserine. Reaction R01771. No gene is listed for this step.
(5) O-Phospho-L-homoserine => L-Threonine. O-Phospho-L-homoserine + H2O <=> L-Threonine + Orthophosphate (R01466, EC 4.2.3.1). Catalysed by threonine synthase: thrC (MMAB1_0885).

## Further reactions
- Glycine <=> L-Serine. 5,10-Methylenetetrahydrofolate + Glycine + H2O <=> Tetrahydrofolate + L-Serine (R00945, EC 2.1.2.1). Catalysed by glycine hydroxymethyltransferase: MMAB1_0696, MMAB1_0697.
- 3-Phospho-D-glycerate <=> 3-Phosphonooxypyruvate. 3-Phospho-D-glycerate + NAD+ <=> 3-Phosphonooxypyruvate + NADH + H+ (R01513, EC 1.1.1.95). Catalysed by D-3-phosphoglycerate dehydrogenase / 2-oxoglutarate reductase: serA (MMAB1_0676).
- Betaine aldehyde => Betaine. Betaine aldehyde + NAD+ + H2O <=> Betaine + NADH + 2 H+ (R02565, EC 1.2.1.8). Catalysed by betaine-aldehyde dehydrogenase: gabD (MMAB1_2345).
- Betaine aldehyde => Betaine. Betaine aldehyde + NADP+ + H2O <=> Betaine + NADPH + 2 H+ (R02566, EC 1.2.1.8). Catalysed by betaine-aldehyde dehydrogenase: gabD.
- Dihydrolipoylprotein => Lipoylprotein. Dihydrolipoylprotein + NAD+ <=> Lipoylprotein + NADH + H+ (R03815, EC 1.8.1.4). Catalysed by dihydrolipoyl dehydrogenase: MMAB1_0563.
- L-Serine => L-Tryptophan. L-Serine + Indoleglycerol phosphate <=> L-Tryptophan + D-Glyceraldehyde 3-phosphate + H2O (R02722, EC 4.2.1.20). Catalysed by tryptophan synthase beta chain: trpB (MMAB1_1932).
- 2-Phospho-D-glycerate <=> 3-Phospho-D-glycerate (R01518, EC 5.4.2.11, 5.4.2.12). Catalysed by 2,3-bisphosphoglycerate-dependent phosphoglycerate mutase: gpmA (MMAB1_2888); 2,3-bisphosphoglycerate-independent phosphoglycerate mutase: apgM (MMAB1_0442), apgM (MMAB1_2342).
